# Terpenoid backbone biosynthesis - Bombus affinis (rusty patched bumble bee)
KEGG pathway baff00900
Organism: Bombus affinis (rusty patched bumble bee) (Eukaryotes > Animals > Insects > Hymenoptera)
Derived from the reference map by orthology, which does not show that the pathway is active here.
Class: Metabolism > Metabolism of terpenoids and polyketides

Terpenoids, also known as isoprenoids, are a large class of natural products consisting of isoprene (C5) units. There are two biosynthetic pathways, the mevalonate pathway and the non-mevalonate pathway or the MEP/DOXP pathway, for the terpenoid building blocks: isopentenyl diphosphate (IPP) and dimethylallyl diphosphate (DMAPP). The action of prenyltransferases then generates higher-order building blocks: geranyl diphosphate (GPP), farsenyl diphosphate (FPP), and geranylgeranyl diphosphate (GGPP), which are the precursors of monoterpenoids (C10), sesquiterpenoids (C15), and diterpenoids (C20), respectively. Condensation of these building blocks gives rise to the precursors of sterols (C30) and carotenoids (C40). The MEP/DOXP pathway is absent in higher animals and fungi, but in green plants the MEP/DOXP and mevalonate pathways co-exist in separate cellular compartments. The MEP/DOXP pathway, operating in the plastids, is responsible for the formation of essential oil monoterpenes and linalyl acetate, some sesquiterpenes, diterpenes, and carotenoids and phytol. The mevalonate pathway, operating in the cytosol, gives rise to triterpenes, sterols, and most sesquiterpenes.

C5 isoprenoid biosynthesis, mevalonate pathway (module M00095, complete in this genome):
Step 1: Acetyl-CoA <=> Acetoacetyl-CoA. 2 Acetyl-CoA <=> CoA + Acetoacetyl-CoA (R00238, EC 2.3.1.9). Catalysed by acetyl-CoA C-acetyltransferase: Acat2 (126918987), Acat1 (126919244).
Step 2: Acetoacetyl-CoA + Acetyl-CoA => (S)-3-Hydroxy-3-methylglutaryl-CoA. (S)-3-Hydroxy-3-methylglutaryl-CoA + CoA <=> Acetyl-CoA + H2O + Acetoacetyl-CoA (R01978, EC 2.3.3.10). Catalysed by hydroxymethylglutaryl-CoA synthase: Hmgs (126922242).
Step 3: (S)-3-Hydroxy-3-methylglutaryl-CoA => (R)-Mevalonate. (R)-Mevalonate + CoA + 2 NADP+ <=> (S)-3-Hydroxy-3-methylglutaryl-CoA + 2 NADPH + 2 H+ (R02082, EC 1.1.1.34). Catalysed by hydroxymethylglutaryl-CoA reductase (NADPH): Hmgcr (126919098).
Step 4: (R)-Mevalonate => (R)-5-Phosphomevalonate. ATP + (R)-Mevalonate <=> ADP + (R)-5-Phosphomevalonate (R02245, EC 2.7.1.36). Catalysed by mevalonate kinase: 126917264.
Step 5: (R)-5-Phosphomevalonate => (R)-5-Diphosphomevalonate. ATP + (R)-5-Phosphomevalonate <=> ADP + (R)-5-Diphosphomevalonate (R03245, EC 2.7.4.2). Catalysed by phosphomevalonate kinase: Pmvk (126925165).
Step 6: (R)-5-Diphosphomevalonate => Isopentenyl diphosphate. ATP + (R)-5-Diphosphomevalonate <=> ADP + Orthophosphate + Isopentenyl diphosphate + CO2 (R01121, EC 4.1.1.33). Catalysed by diphosphomevalonate decarboxylase: Mvd (126920763).
Step 7: Isopentenyl diphosphate <=> Dimethylallyl diphosphate (R01123, EC 5.3.3.2). Catalysed by isopentenyl-diphosphate Delta-isomerase: Idi (126926155).

C10-C20 isoprenoid biosynthesis, non-plant eukaryotes (module M00367, complete in this genome):
Step 1: Dimethylallyl diphosphate + Isopentenyl diphosphate => Geranyl diphosphate. Dimethylallyl diphosphate + Isopentenyl diphosphate <=> Diphosphate + Geranyl diphosphate (R01658, EC 2.5.1.1). Catalysed by farnesyl diphosphate synthase: Fpps (126917806); geranylgeranyl diphosphate synthase, type III: qm (126917974).
Step 2: Geranyl diphosphate + Isopentenyl diphosphate => trans,trans-Farnesyl diphosphate. Geranyl diphosphate + Isopentenyl diphosphate <=> Diphosphate + trans,trans-Farnesyl diphosphate (R02003, EC 2.5.1.10). Catalysed by farnesyl diphosphate synthase: Fpps; geranylgeranyl diphosphate synthase, type III: qm.
Step 3: trans,trans-Farnesyl diphosphate + Isopentenyl diphosphate => Geranylgeranyl diphosphate. trans,trans-Farnesyl diphosphate + Isopentenyl diphosphate <=> Diphosphate + Geranylgeranyl diphosphate (R02061, EC 2.5.1.29). Catalysed by geranylgeranyl diphosphate synthase, type III: qm.

Further reactions:
trans,trans-Farnesyl diphosphate => ditrans,polycis-Polyprenyl diphosphate. trans,trans-Farnesyl diphosphate + n Isopentenyl diphosphate <=> ditrans,polycis-Polyprenyl diphosphate + n Diphosphate (R05556, EC 2.5.1.87). Catalysed by ditrans,polycis-polyprenyl diphosphate synthase: Dhdds (126919662); dehydrodolichyl diphosphate syntase complex subunit NUS1: Tango14 (126926558).
(2E,6E)-Farnesol <=> 2-trans,6-trans-Farnesal. (2E,6E)-Farnesol + NADP+ <=> 2-trans,6-trans-Farnesal + NADPH + H+ (R03264, EC 1.1.1.216). Catalysed by NADP+-dependent farnesol dehydrogenase: 126915324, 126915356, 126923836.
trans,trans-Farnesyl diphosphate => all-trans-Decaprenyl diphosphate. trans,trans-Farnesyl diphosphate + 7 Isopentenyl diphosphate <=> all-trans-Decaprenyl diphosphate + 7 Diphosphate (R09249, EC 2.5.1.91). Catalysed by decaprenyl-diphosphate synthase subunit 1: qless (126923899); decaprenyl-diphosphate synthase subunit 2: Pdss2 (126928938).
trans,trans-Farnesyl diphosphate => S-Farnesyl protein. trans,trans-Farnesyl diphosphate + Protein-cysteine <=> S-Farnesyl protein + Diphosphate (R09844, EC 2.5.1.58). Catalysed by protein farnesyltransferase subunit beta: Fntb (126924540); protein farnesyltransferase/geranylgeranyltransferase type-1 subunit alpha: Fnta (126919564).
S-Farnesyl protein => Protein C-terminal S-farnesyl-L-cysteine. S-Farnesyl protein + H2O <=> Protein C-terminal S-farnesyl-L-cysteine + Peptide (R09845, EC 3.4.24.84). Catalysed by STE24 endopeptidase: 126922030; intramembrane prenyl-peptidase: Sras (126921987).
Protein C-terminal S-farnesyl-L-cysteine => Protein C-terminal S-farnesyl-L-cysteine methyl ester. S-Adenosyl-L-methionine + Protein C-terminal S-farnesyl-L-cysteine <=> S-Adenosyl-L-homocysteine + Protein C-terminal S-farnesyl-L-cysteine methyl ester (R04496, EC 2.1.1.100). Catalysed by protein-S-isoprenylcysteine O-methyltransferase: ste14 (126925459).
Farnesylcysteine => 2-trans,6-trans-Farnesal. Farnesylcysteine + Oxygen + H2O <=> 2-trans,6-trans-Farnesal + L-Cysteine + Hydrogen peroxide (R09562, EC 1.8.3.5, 1.8.3.6). Catalysed by prenylcysteine oxidase / farnesylcysteine lyase: 126921434.

Modules complete in this genome:
C10-C20 isoprenoid biosynthesis, non-plant eukaryotes (M00367)
C5 isoprenoid biosynthesis, mevalonate pathway (M00095)
